A KEGG organism pathway
Organism: Agromyces larvae (Prokaryotes > Bacteria > Actinomycetota > Agromyces)
Derived from the reference map by orthology, which does not show that the pathway is active here.

## Reaction sequence 1
(1) L-Glutamate => L-Glutamyl 5-phosphate. ATP + L-Glutamate <=> ADP + L-Glutamyl 5-phosphate (R00239, EC 2.7.2.11). Catalysed by glutamate 5-kinase: proB (MTO99_05025).
(2) L-Glutamyl 5-phosphate => L-Glutamate 5-semialdehyde. L-Glutamate 5-semialdehyde + Orthophosphate + NADP+ <=> L-Glutamyl 5-phosphate + NADPH + H+ (R03313, EC 1.2.1.41). Catalysed by glutamate-5-semialdehyde dehydrogenase: MTO99_05020.
(3) L-Glutamate 5-semialdehyde <=> (S)-1-Pyrroline-5-carboxylate. L-Glutamate 5-semialdehyde <=> (S)-1-Pyrroline-5-carboxylate + H2O (R03314). Non-enzymatic.
(4) (S)-1-Pyrroline-5-carboxylate <=> L-Proline. L-Proline + NADP+ <=> (S)-1-Pyrroline-5-carboxylate + NADPH + H+ (R01251, EC 1.5.1.2). Catalysed by pyrroline-5-carboxylate reductase: proC (MTO99_16565).

## Reaction sequence 2
(1) L-Proline => (S)-1-Pyrroline-5-carboxylate. L-Proline + Quinone <=> (S)-1-Pyrroline-5-carboxylate + Hydroquinone (R01253, EC 1.5.5.2). Catalysed by RHH-type transcriptional regulator, proline utilization regulon repressor / proline dehydrogenase / delta 1-pyrroline-5-carboxylate dehydrogenase: MTO99_15775.
(2) (S)-1-Pyrroline-5-carboxylate <=> L-Glutamate 5-semialdehyde. L-Glutamate 5-semialdehyde <=> (S)-1-Pyrroline-5-carboxylate + H2O (R03314). Non-enzymatic.
(3) L-Glutamate 5-semialdehyde => L-Glutamate. L-Glutamate 5-semialdehyde + NADP+ + H2O <=> L-Glutamate + NADPH + H+ (R13148, EC 1.2.1.88). Catalysed by RHH-type transcriptional regulator, proline utilization regulon repressor / proline dehydrogenase / delta 1-pyrroline-5-carboxylate dehydrogenase: MTO99_15775.

## Further reactions
N4-Acetylaminobutanal => 4-Acetamidobutanoate. N4-Acetylaminobutanal + NAD+ + H2O <=> 4-Acetamidobutanoate + NADH + H+ (R05050, EC 1.2.1.3). Catalysed by aldehyde dehydrogenase (NAD+): MTO99_02390.
(S)-1-Pyrroline-5-carboxylate <=> L-Proline. L-Proline + NAD+ <=> (S)-1-Pyrroline-5-carboxylate + NADH + H+ (R01248, EC 1.5.1.2). Catalysed by pyrroline-5-carboxylate reductase: proC.
L-Arginine => L-Ornithine. L-Arginine + H2O <=> L-Ornithine + Urea (R00551, EC 3.5.3.1). Catalysed by arginase: MTO99_01955, MTO99_11365.
4-Guanidinobutanamide => 4-Guanidinobutanoate. 4-Guanidinobutanamide + H2O <=> 4-Guanidinobutanoate + Ammonia (R03180, EC 3.5.1.4). Catalysed by amidase: MTO99_01905.
Agmatine => N-Carbamoylputrescine. Agmatine + H2O <=> N-Carbamoylputrescine + Ammonia (R01416, EC 3.5.3.12). Catalysed by agmatine deiminase: MTO99_01110.
4-Aminobutyraldehyde => 4-Aminobutanoate. 4-Aminobutyraldehyde + NADP+ + H2O <=> 4-Aminobutanoate + NADPH + H+ (R01986, EC 1.2.1.3). Catalysed by aldehyde dehydrogenase (NAD+): MTO99_02390.
4-Aminobutyraldehyde => 4-Aminobutanoate. 4-Aminobutyraldehyde + NAD+ + H2O <=> 4-Aminobutanoate + NADH + H+ (R02549, EC 1.2.1.3). Catalysed by aldehyde dehydrogenase (NAD+): MTO99_02390.
Putrescine => N-Acetylputrescine. Acetyl-CoA + Putrescine <=> CoA + N-Acetylputrescine (R01154, EC 2.3.1.57). Catalysed by diamine N-acetyltransferase: MTO99_09990.
L-Glutamate 5-semialdehyde => L-Glutamate. L-Glutamate 5-semialdehyde + NAD+ + H2O <=> L-Glutamate + NADH + H+ (R00245, EC 1.2.1.88). Catalysed by RHH-type transcriptional regulator, proline utilization regulon repressor / proline dehydrogenase / delta 1-pyrroline-5-carboxylate dehydrogenase: MTO99_15775.
(S)-1-Pyrroline-5-carboxylate => L-Glutamate. (S)-1-Pyrroline-5-carboxylate + NAD+ + 2 H2O <=> L-Glutamate + NADH + H+ (R00707, EC 1.2.1.88). Catalysed by RHH-type transcriptional regulator, proline utilization regulon repressor / proline dehydrogenase / delta 1-pyrroline-5-carboxylate dehydrogenase: MTO99_15775.
L-1-Pyrroline-3-hydroxy-5-carboxylate => Hydroxyproline. Hydroxyproline + NAD+ <=> L-1-Pyrroline-3-hydroxy-5-carboxylate + NADH + H+ (R03291, EC 1.5.1.2). Catalysed by pyrroline-5-carboxylate reductase: proC.
L-1-Pyrroline-3-hydroxy-5-carboxylate => Hydroxyproline. Hydroxyproline + NADP+ <=> L-1-Pyrroline-3-hydroxy-5-carboxylate + NADPH + H+ (R03293, EC 1.5.1.2). Catalysed by pyrroline-5-carboxylate reductase: proC.
L-4-Hydroxyglutamate semialdehyde => L-erythro-4-Hydroxyglutamate. L-erythro-4-Hydroxyglutamate + NADH + H+ <=> L-4-Hydroxyglutamate semialdehyde + NAD+ + H2O (R05051, EC 1.2.1.88). Catalysed by RHH-type transcriptional regulator, proline utilization regulon repressor / proline dehydrogenase / delta 1-pyrroline-5-carboxylate dehydrogenase: MTO99_15775.
L-erythro-4-Hydroxyglutamate => (4R)-4-Hydroxy-2-oxoglutarate. L-erythro-4-Hydroxyglutamate + 2-Oxoglutarate <=> (4R)-4-Hydroxy-2-oxoglutarate + L-Glutamate (R05052, EC 2.6.1.1). Catalysed by aspartate aminotransferase: MTO99_17345.
L-1-Pyrroline-3-hydroxy-5-carboxylate => L-erythro-4-Hydroxyglutamate. L-1-Pyrroline-3-hydroxy-5-carboxylate + NAD+ + 2 H2O <=> L-erythro-4-Hydroxyglutamate + NADH + H+ (R04444, EC 1.2.1.88). Catalysed by RHH-type transcriptional regulator, proline utilization regulon repressor / proline dehydrogenase / delta 1-pyrroline-5-carboxylate dehydrogenase: MTO99_15775.
L-1-Pyrroline-3-hydroxy-5-carboxylate => L-erythro-4-Hydroxyglutamate. L-1-Pyrroline-3-hydroxy-5-carboxylate + NADP+ + 2 H2O <=> L-erythro-4-Hydroxyglutamate + NADPH + H+ (R04445, EC 1.2.1.88). Catalysed by RHH-type transcriptional regulator, proline utilization regulon repressor / proline dehydrogenase / delta 1-pyrroline-5-carboxylate dehydrogenase: MTO99_15775.
L-Proline <=> D-Proline (R01255, EC 5.1.1.4). Catalysed by proline racemase: MTO99_06335.

## Other genes on the map
speB (MTO99_18410): agmatinase [K25365; EC 3.5.3.7, 3.5.3.10]

The pathway described above: Arginine and proline metabolism - Agromyces larvae
KEGG pathway alav00330
Class: Metabolism > Amino acid metabolism

## Modules complete in this genome
Proline biosynthesis, glutamate => proline (M00015)
Proline degradation, proline => glutamate (M00970)
